# RNA biosynthesis > transcriptional regulation > MYB  transcription factor superfamily > transcription factor (MYB)

Organism: Triticum dicoccoides
Source: MapMan bin assignment (PLAZA 5.0)

Genes assigned to this bin (210):
LOC119267673, LOC119268153, LOC119268791, LOC119269348, LOC119269763, LOC119271655, LOC119272321, LOC119275543, LOC119275964, LOC119276625, LOC119277345, LOC119277771, LOC119278234, LOC119281410, LOC119281729, LOC119283457, LOC119284633, LOC119285469, LOC119285481, LOC119286856, LOC119287299, LOC119288498, LOC119288982, LOC119289368, LOC119289400,
LOC119289542, LOC119291068, LOC119293499, LOC119293694, LOC119293706, LOC119293972, LOC119294022, LOC119294862, LOC119299495, LOC119299794, LOC119299873, LOC119300901, LOC119301376, LOC119301520, LOC119301730, LOC119302602, LOC119302615, LOC119302671, LOC119303298, LOC119303459, LOC119305407, LOC119307218, LOC119307725, LOC119307749, LOC119308133,
LOC119309340, LOC119309755, LOC119311352, LOC119311963, LOC119312955, LOC119315246, LOC119316819, LOC119317165, LOC119317166, LOC119317167, LOC119317168, LOC119317253, LOC119317257, LOC119317771, LOC119317968, LOC119320098, LOC119320184, LOC119320209, LOC119320348, LOC119320463, LOC119321727, LOC119323249, LOC119323283, LOC119324055, LOC119324480,
LOC119326468, LOC119326794, LOC119330900, LOC119331180, LOC119332580, LOC119335608, LOC119339895, LOC119340163, LOC119340219, LOC119340992, LOC119345140, LOC119348761, LOC119349284, LOC119349286, LOC119351948, LOC119353035, LOC119354157, LOC119355386, LOC119355701, LOC119355754, LOC119355755, LOC119356368, LOC119357076, LOC119359703, LOC119363339,
LOC119364262, LOC119364506, LOC119364894, LOC119365545, LOC119365546, LOC119365745, LOC119368028, LOC119368031, LOC119368032, LOC119368290, LOC119368943, TRIDC1AG023580, TRIDC1AG025810, TRIDC1AG030500, TRIDC1AG033740, TRIDC1AG040090, TRIDC1AG042470, TRIDC1AG053750, TRIDC1AG054800, TRIDC1AG055770, TRIDC1AG059930, TRIDC1BG000730, TRIDC1BG003090, TRIDC1BG006760, TRIDC1BG013910,
TRIDC1BG031210, TRIDC1BG036000, TRIDC1BG048240, TRIDC1BG061540, TRIDC1BG061600, TRIDC1BG064140, TRIDC1BG068900, TRIDC2AG011250, TRIDC2AG019220, TRIDC2AG019230, TRIDC2AG019700, TRIDC2AG030640, TRIDC2AG059930, TRIDC2BG008900, TRIDC2BG013800, TRIDC2BG023730, TRIDC2BG050920, TRIDC2BG055710, TRIDC2BG063430, TRIDC2BG084520, TRIDC3AG005070, TRIDC3AG013260, TRIDC3AG034340, TRIDC3AG042270, TRIDC3AG052650,
TRIDC3AG059320, TRIDC3AG062200, TRIDC3AG066490, TRIDC3BG005370, TRIDC3BG015320, TRIDC3BG017890, TRIDC3BG029830, TRIDC3BG038730, TRIDC3BG048160, TRIDC3BG058370, TRIDC3BG059120, TRIDC3BG066660, TRIDC3BG075410, TRIDC3BG087120, TRIDC4AG009910, TRIDC4AG033500, TRIDC4AG067750, TRIDC4AG067780, TRIDC4BG014980, TRIDC4BG016240, TRIDC4BG022740, TRIDC4BG032560, TRIDC5AG013370, TRIDC5AG015560, TRIDC5AG017560,
TRIDC5AG026380, TRIDC5AG035050, TRIDC5AG070490, TRIDC5AG073160, TRIDC5AG075750, TRIDC5BG015420, TRIDC5BG017510, TRIDC5BG027590, TRIDC5BG036890, TRIDC5BG051160, TRIDC6AG018600, TRIDC6AG034820, TRIDC6AG051970, TRIDC6BG041470, TRIDC6BG060560, TRIDC7AG002850, TRIDC7AG002860, TRIDC7AG015360, TRIDC7AG020520, TRIDC7AG025850, TRIDC7AG032340, TRIDC7AG047360, TRIDC7AG052620, TRIDC7AG057740, TRIDC7AG063770,
TRIDC7BG003140, TRIDC7BG010500, TRIDC7BG022040, TRIDC7BG033650, TRIDC7BG040270, TRIDC7BG045080, TRIDC7BG057210, TRIDC7BG070020, TRIDC7BG070030, TRIDC7BG070040

Identifier: 15.5.2.1
Parent bin: RNA biosynthesis > transcriptional regulation > MYB  transcription factor superfamily
